Transport, Outer Membrane in Corynebacterium auriscanis CIP 106629
Subsystem of EMBL GEMs Corynebacterium auriscanis CIP 106629, a genome-scale metabolic model of Corynebacterium auriscanis CIP 106629. It holds 11 reactions.
The model file names no subsystems; reactions are grouped by the subsystem or pathway that their identifiers have in BiGG, VMH, KEGG or MetaCyc, so a group may be only a fragment of its pathway.

1. Arsenate transporter (extracellular to periplasm)
   Arsenate [extracellular space] <-> Arsenate [periplasm]

2. Fatty acid (dodecanoate) transport via facilitated irreversible diffusion (extracellular to periplasm)
   Dodecanoate (n-C12:0) [extracellular space] -> Dodecanoate (n-C12:0) [periplasm]

3. Fe-enterobactin transport via ton system (extracellular)
   Fe-enterobactin [extracellular space] + H+ [periplasm] -> H+ [cytosol] + Fe-enterobactin [periplasm]

4. Hexadecenoate transport via facilitated irreversible diffusion (extracellular to periplasm)
   Hexadecenoate (n-C16:1) [extracellular space] -> Hexadecenoate (n-C16:1) [periplasm]

5. 4-hydroxyphenylacetate transport via diffusion (extracellular to periplasm)
   4-Hydroxyphenylacetate [extracellular space] <-> 4-Hydroxyphenylacetate [periplasm]

6. Octadecanoate transport via facilitated irreversible diffusion (extracellular to periplasm)
   Octadecanoate (n-C18:0) [extracellular space] -> Octadecanoate (n-C18:0) [periplasm]

7. Octadecenoate (n-C18:1) transport via facilitated irreversible diffusion (extracellular to periplasm)
   Octadecenoate (n-C18:1) [extracellular space] -> Octadecenoate (n-C18:1) [periplasm]

8. Protoheme transport irreversible out via diffusion (periplasm to extracellular)
   Protoheme [periplasm] -> Protoheme [extracellular space]

9. Salmochelin S4 Fe III transport via ton system extracellular
   H+ [periplasm] + Salmochelin-S4-Fe-III [extracellular space] -> H+ [cytosol] + Salmochelin-S4-Fe-III [periplasm]

10. Tetradecanoate transport via facilitated irreversible diffusion (extracellular to periplasm)
   Tetradecanoate (n-C14:0) [extracellular space] -> Tetradecanoate (n-C14:0) [periplasm]

11. Tetradecenoate transport via facilitated irreversible diffusion (extracellular to periplasm)
   Tetradecenoate (n-C14:1) [extracellular space] -> Tetradecenoate (n-C14:1) [periplasm]